# Photosynthesis > photophosphorylation > photosystem II > photosynthetic acclimation > acclimation factor activities > light-responsive regulatory protein (SEP)

Organism: Pisum sativum
Source: MapMan bin assignment (PLAZA 5.0)

Genes assigned to this bin (4):
Psat6g219680, Psat0s236g0160, Psat7g051440, Psat6g239080

Identifier: 1.1.1.5.5.3
Parent bin: Photosynthesis > photophosphorylation > photosystem II > photosynthetic acclimation > acclimation factor activities
